Organism: Sphingomonas populi. Proteins placed by automatic annotation (unreviewed entries).

Sub-pathway: 2-dehydro-3-deoxy-D-gluconate from pectin
Step 4 of 5: 5-dehydro-4-deoxy-D-glucuronate isomerase (EC 5.3.1.17). Genes: kduI (EWE75_07760, A0A4Q6XXW5)
  5-dehydro-4-deoxy-D-glucuronate = 3-deoxy-D-glycero-2,5-hexodiulosonate [RHEA:23896]

Pathway: pectin degradation (glycan metabolism) in Sphingomonas populi.
